# Nutrient uptake > metal homeostasis > copper > regulation

Organism: Tripterygium wilfordii
Source: MapMan bin assignment (PLAZA 5.0)

Nutrient uptake > metal homeostasis > copper > regulation > copper homeostasis regulator (SPL7) (2):
TWI09G1437, TWI53G1317

Nutrient uptake > metal homeostasis > copper > regulation > copper homeostasis co-regulator (KIN17) (1):
- TWI60G1571

Nutrient uptake > metal homeostasis > copper > regulation > bHLH-Ib-class iron/copper homeostasis regulator (3):
- TWI77G0006
- TWI74G0663
- TWI53G2092

Identifier: 25.4.3.1
Parent bin: Nutrient uptake > metal homeostasis > copper
Child terms with annotated genes: Nutrient uptake > metal homeostasis > copper > regulation > copper homeostasis regulator (SPL7) (2); Nutrient uptake > metal homeostasis > copper > regulation > copper homeostasis co-regulator (KIN17) (1); Nutrient uptake > metal homeostasis > copper > regulation > bHLH-Ib-class iron/copper homeostasis regulator (3)
